Vitamins and Cofactor Biosynthesis in Limnohabitans planktonicus II D5
Subsystem of EMBL GEMs Limnohabitans planktonicus II D5, a genome-scale metabolic model of Limnohabitans planktonicus II D5. It holds 6 reactions and 5 genes.
The model file names no subsystems; reactions are grouped by the subsystem or pathway that their identifiers have in BiGG, VMH, KEGG or MetaCyc, so a group may be only a fragment of its pathway.

1. Acyl Carrier Protein Synthase, EC 3.6.1.-
   CoA + H2O -> 2 H+ + Pantetheine 4'-phosphate + Adenosine 3',5'-bisphosphate  (cytosol)
   Genes: WP_053170153.1

2. Hydroxymethylpyrimidine kinase (CTP)
   4-Amino-5-hydroxymethyl-2-methylpyrimidine + CTP -> 4-Amino-2-methyl-5-phosphomethylpyrimidine + CDP + H+  (cytosol)
   Genes: WP_053171924.1 or WP_083451262.1

3. Hydroxymethylpyrimidine kinase (UTP)
   4-Amino-5-hydroxymethyl-2-methylpyrimidine + UTP -> 4-Amino-2-methyl-5-phosphomethylpyrimidine + H+ + UDP  (cytosol)
   Genes: WP_053171924.1 or WP_083451262.1

4. Hydroxymethylpyrimidine kinase (GTP)
   4-Amino-5-hydroxymethyl-2-methylpyrimidine + GTP -> 4-Amino-2-methyl-5-phosphomethylpyrimidine + GDP + H+  (cytosol)
   Genes: WP_053171924.1 or WP_083451262.1

5. 2C-methyl-D-erythritol 2,4 cyclodiphosphate dehydratase
   2-C-methyl-D-erythritol 2,4-cyclodiphosphate + H+ + Ferredoxin (reduced form 4:2) -> 1-hydroxy-2-methyl-2-(E)-butenyl 4-diphosphate + H2O + Ferredoxin (oxidized form 4:2)  (cytosol)
   Genes: WP_053176496.1

6. Phosphopantothenate-cysteine ligase, EC 6.3.2.5
   D-4'-Phosphopantothenate + CTP + L-Cysteine -> N-((R)-4-Phosphopantothenoyl)-L-cysteine + CDP + H+ + Phosphate  (cytosol)
   Genes: WP_053176417.1

Genes: WP_053170153.1, WP_053171924.1, WP_083451262.1, WP_053176496.1, WP_053176417.1